Tetrahydrofolate interconversion in Croceicoccus marinus

Class: One-carbon metabolism. Proteins placed by automatic annotation (unreviewed entries).

Member: glycine hydroxymethyltransferase (EC 2.1.2.1); D-alanine 2-hydroxymethyltransferase (EC 2.1.2.7). Genes: glyA (A9D14_06170, A0A1Z1FAU5)
  (6R)-5,10-methylene-5,6,7,8-tetrahydrofolate + glycine + H2O = (6S)-5,6,7,8-tetrahydrofolate + L-serine [RHEA:15481]
  (6R)-5,10-methylene-5,6,7,8-tetrahydrofolate + D-alanine + H2O = 2-methylserine + (6S)-5,6,7,8-tetrahydrofolate [RHEA:10064]
Member: methylenetetrahydrofolate reductase (NADH) (EC 1.5.1.54); methylenetetrahydrofolate reductase [NAD(P)H] (EC 1.5.1.20). Genes: A9D14_12275 (A0A1Z1FDH7), A9D14_17175 (A0A1Z1FGU7)
  (6S)-5-methyl-5,6,7,8-tetrahydrofolate + NAD(+) = (6R)-5,10-methylene-5,6,7,8-tetrahydrofolate + NADH + H(+) [RHEA:19821]
Member: methenyltetrahydrofolate cyclohydrolase (EC 3.5.4.9); methylenetetrahydrofolate dehydrogenase (NADP(+)) (EC 1.5.1.5). Genes: folD (A9D14_02775, A0A1Z1F926), folD (A9D14_17185, A0A1Z1FHF7)
  (6R)-5,10-methenyltetrahydrofolate + H2O = (6R)-10-formyltetrahydrofolate + H(+) [RHEA:23700]
  (6R)-5,10-methylene-5,6,7,8-tetrahydrofolate + NADP(+) = (6R)-5,10-methenyltetrahydrofolate + NADPH [RHEA:22812]
